Ribosome 50S subunit in Caldalkalibacillus thermarum TA2.A1

Genome GCF_019856495.1 (Bacilli); 33 of 33 orthologous groups present.

- RplA, Ribosomal protein L1 (COG0081): HUR95_RS03155 (WP_007502214.1, 231 aa)
- RplB, Ribosomal protein L2 (COG0090): HUR95_RS03240 (WP_007505924.1, 276 aa)
- RplC, Ribosomal protein L3 (COG0087): HUR95_RS03225 (WP_007505927.1, 208 aa)
- RplD, Ribosomal protein L4 (COG0088): HUR95_RS03230 (WP_007505926.1, 207 aa)
- RplE, Ribosomal protein L5 (COG0094): HUR95_RS03285 (WP_007505915.1, 180 aa)
- RplF, Ribosomal protein L6P/L9E (COG0097): HUR95_RS03300 (WP_007505912.1, 178 aa)
- RplI, Ribosomal protein L9 (COG0359): HUR95_RS02275 (WP_007505362.1, 148 aa)
- RplJ, Ribosomal protein L10 (COG0244): HUR95_RS03160 (WP_007502215.1, 170 aa)
- RplK, Ribosomal protein L11 (COG0080): HUR95_RS03150 (WP_222822926.1, 141 aa)
- RplL, Ribosomal protein L7/L12 (COG0222): HUR95_RS03165 (WP_007502216.1, 121 aa)
- RplM, Ribosomal protein L13 (COG0102): HUR95_RS03395 (WP_007505893.1, 143 aa)
- RplN, Ribosomal protein L14 (COG0093): HUR95_RS03275 (WP_007505917.1, 122 aa)
- RplO, Ribosomal protein L15 (COG0200): HUR95_RS03320 (WP_007505908.1, 146 aa)
- RplP, Ribosomal protein L16/L10AE (COG0197): HUR95_RS03260 (WP_007505920.1, 144 aa)
- RplQ, Ribosomal protein L17 (COG0203): HUR95_RS03370 (WP_007505898.1, 120 aa)
- RplR, Ribosomal protein L18 (COG0256): HUR95_RS03305 (WP_007505911.1, 122 aa)
- RplS, Ribosomal protein L19 (COG0335): HUR95_RS10620 (WP_007502251.1, 114 aa)
- RplT, Ribosomal protein L20 (COG0292): HUR95_RS07010 (WP_007502797.1, 116 aa)
- RplU, Ribosomal protein L21 (COG0261): HUR95_RS14835 (WP_007506338.1, 103 aa)
- RplV, Ribosomal protein L22 (COG0091): HUR95_RS03250 (WP_007505922.1, 113 aa)
- RplW, Ribosomal protein L23 (COG0089): HUR95_RS03235 (WP_007505925.1, 96 aa)
- RplX, Ribosomal protein L24 (COG0198): HUR95_RS03280 (WP_007505916.1, 104 aa)
- RplY, Ribosomal protein L25 (general stress protein Ctc) (COG1825): HUR95_RS02785 (WP_007506046.1, 208 aa)
- RpmA, Ribosomal protein L27 (COG0211): HUR95_RS14825 (WP_007506340.1, 94 aa)
- RpmB, Ribosomal protein L28 (COG0227): HUR95_RS10505 (WP_007505052.1, 62 aa)
- RpmC, Ribosomal protein L29 (COG0255): HUR95_RS03265 (WP_007505919.1, 67 aa)
- RpmD, Ribosomal protein L30/L7E (COG1841): HUR95_RS03315 (WP_007505909.1, 62 aa)
- RpmE, Ribosomal protein L31 (COG0254): HUR95_RS01840 (WP_007506168.1, 67 aa)
- RpmF, Ribosomal protein L32 (COG0333): HUR95_RS12555 (WP_007505615.1, 57 aa)
- RpmG, Ribosomal protein L33 (COG0267): HUR95_RS03135 (WP_007502210.1, 49 aa), HUR95_RS10735 (WP_007503894.1, 49 aa)
- RpmH, Ribosomal protein L34 (COG0230): HUR95_RS02490 (WP_007503519.1, 44 aa)
- RpmI, Ribosomal protein L35 (COG0291): HUR95_RS07005 (WP_007502795.1, 65 aa)
- RpmJ, Ribosomal protein L36 (COG0257): HUR95_RS03350 (WP_007505902.1, 37 aa)
